Pathway: Base excision repair - Taeniopygia guttata (zebra finch)
KEGG pathway tgu03410
Organism: Taeniopygia guttata (zebra finch) (Eukaryotes > Animals > Birds > Passeriformes)
Derived from the reference map by orthology, which does not show that the pathway is active here.
Class: Genetic Information Processing > Replication and repair

[Genes]
* POLE (100227333): DNA polymerase epsilon subunit 1 [K02324; EC 2.7.7.7]
* POLE2 (100218053): DNA polymerase epsilon subunit 2 [K02325; EC 2.7.7.7]
* POLE3 (100228225): DNA polymerase epsilon subunit 3 [K02326; EC 2.7.7.7]
* POLD2 (100221195): DNA polymerase delta subunit 2 [K02328]
* POLB (100221830): DNA polymerase beta [K02330; EC 2.7.7.7, 4.2.99.-]
* 116807235: DNA polymerase beta [K02330; EC 2.7.7.7, 4.2.99.-]
* POLG (100228317): DNA polymerase gamma 1 [K02332; EC 2.7.7.7]
* POLG2 (100231742): DNA polymerase gamma 2 [K02333]
* POLD3 (100221313): DNA polymerase delta subunit 3 isoform X1 [K03504]
* POLD4 (115495412): DNA polymerase delta subunit 4 [K03505]
* POLE4 (100222316): DNA polymerase epsilon subunit 4 [K03506; EC 2.7.7.7]
* POLL (100226666): DNA polymerase lambda [K03512; EC 2.7.7.7, 4.2.99.-]
* MUTYH (100226093): A/G-specific adenine glycosylase [K03575; EC 3.2.2.31]
* UNG (100225626): uracil-DNA glycosylase [K03648; EC 3.2.2.27]
* MPG (100222531): DNA-3-methyladenine glycosylase [K03652; EC 3.2.2.21]
* OGG1 (100217862): N-glycosylase/DNA lyase [K03660; EC 3.2.2.-, 4.2.99.18]
* FEN1 (100222912): flap endonuclease 1 [K04799; EC 3.1.-.-]
* PCNA (100190577): proliferating cell nuclear antigen [K04802]
* PARG (100230824): poly(ADP-ribose) glycohydrolase [K07759; EC 3.2.1.143]
* PNKP (115491779): bifunctional polynucleotide phosphatase\/kinase [K08073; EC 3.1.3.32, 2.7.1.78]
* NEIL1 (100220303): endonuclease VIII-like 1 [K10567; EC 3.2.2.-, 4.2.99.18]
* NEIL2 (100226151): endonuclease VIII-like 2 [K10568; EC 3.2.2.-, 4.2.99.18]
* NEIL3 (100219386): endonuclease VIII-like 3 [K10569; EC 3.2.2.-, 4.2.99.18]
* RFC1 (100221752): replication factor C subunit 1 [K10754]
* RFC4 (100227869): replication factor C subunit 2/4 [K10755]
* RFC2 (100231971): replication factor C subunit 2/4 [K10755]
* RFC5 (100220510): replication factor C subunit 3/5 [K10756]
* RFC3 (100225307): replication factor C subunit 3/5 [K10756]
* NTHL1 (100190061): endonuclease III [K10773; EC 3.2.2.-, 4.2.99.18]
* LIG3 (100220473): DNA ligase 3 [K10776; EC 6.5.1.1]
* PARP3 (100223095): LOW QUALITY PROTEIN: protein mono-ADP-ribosyltransferase PARP3 [K10798; EC 2.4.2.-]
* SMUG1 (115491507): single-strand selective monofunctional uracil DNA glycosylase [K10800; EC 3.2.2.-]
* MBD4 (100231901): methyl-CpG-binding domain protein 4 [K10801; EC 3.2.2.-]
* HMGB1 (100230146): high mobility group protein B1 [K10802]
* XRCC1 (116807149): DNA-repair protein XRCC1 [K10803]
* TDP1 (100225761): tyrosyl-DNA phosphodiesterase 1 [K10862; EC 3.1.4.-]
* APTX (100226520): aprataxin [K10863; EC 3.6.1.70, 3.6.1.71, 3.6.1.72]
* ADPRS (100228514): poly(ADP-ribose) glycohydrolase ARH3 [K11687; EC 3.2.1.143]
* TDG (100222509): thymine-DNA glycosylase [K20813; EC 3.2.2.29]
* PARP1 (100227818): poly [ADP-ribose] polymerase 1 [K24070; EC 2.4.2.30]
